XMP biosynthesis via salvage pathway in Vagococcus fluvialis

Class: Purine metabolism. Proteins placed by automatic annotation (unreviewed entries).

Sub-pathway: XMP from xanthine
Step 1 of 1: xanthine phosphoribosyltransferase (EC 2.4.2.22). Genes: xpt (CBF32_05795, A0A369AYG2)
  XMP + diphosphate = xanthine + 5-phospho-alpha-D-ribose 1-diphosphate [RHEA:10800]
